Organism: Prevotella koreensis. Proteins placed by automatic annotation (unreviewed entries).

Sub-pathway: dimethylallyl diphosphate from (2E)-4-hydroxy-3-methylbutenyl diphosphate
Step 1 of 1: 4-hydroxy-3-methylbut-2-enyl diphosphate reductase (EC 1.17.7.4). Genes: ispH (EHV08_10765, A0A432LN83)
  isopentenyl diphosphate + 2 oxidized [2Fe-2S]-[ferredoxin] + H2O = (2E)-4-hydroxy-3-methylbut-2-enyl diphosphate + 2 reduced [2Fe-2S]-[ferredoxin] + 2 H(+) [RHEA:24488]
  dimethylallyl diphosphate + 2 oxidized [2Fe-2S]-[ferredoxin] + H2O = (2E)-4-hydroxy-3-methylbut-2-enyl diphosphate + 2 reduced [2Fe-2S]-[ferredoxin] + 2 H(+) [RHEA:24825]

Pathway: dimethylallyl diphosphate biosynthesis (isoprenoid biosynthesis) in Prevotella koreensis.
